Calvin cycle in Lepocinclis tripteris

Class: Carbohydrate biosynthesis. Proteins placed by automatic annotation (unreviewed entries).

Member: phosphoribulokinase (EC 2.7.1.19). Genes: A0A0S3ITY9
  D-ribulose 5-phosphate + ATP = D-ribulose 1,5-bisphosphate + ADP + H(+) [RHEA:19365]
